Organism: Digitaria exilis
Source: MapMan bin assignment (PLAZA 5.0)

Genes assigned to this bin (10):
Dexi9B01G0004810, Dexi2A01G0005290, Dexi8B01G0011580, Dexi8A01G0012870, Dexi4A01G0016930, Dexi1B01G0007930, Dexi8A01G0013820, Dexi1A01G0008250, Dexi8B01G0012470, Dexi9A01G0005060

MapMan bin: Cytoskeleton organisation > microtubular network > microtubule dynamics > microtubule-stabilizing factor (WDL)
Identifier: 20.1.5.2
Parent bin: Cytoskeleton organisation > microtubular network > microtubule dynamics
